# Lipid metabolism > glycerolipid biosynthesis > phosphatidylethanolamine > CDP-ethanolamine pathway

Organism: Daucus carota
Source: MapMan bin assignment (PLAZA 5.0)

Lipid metabolism > glycerolipid biosynthesis > phosphatidylethanolamine > CDP-ethanolamine pathway > serine decarboxylase (3):
- DCAR_001810
- DCAR_014427
- DCAR_029220

Lipid metabolism > glycerolipid biosynthesis > phosphatidylethanolamine > CDP-ethanolamine pathway > ethanolamine kinase (1):
- DCAR_014874

Lipid metabolism > glycerolipid biosynthesis > phosphatidylethanolamine > CDP-ethanolamine pathway > CTP:phosphorylethanolamine cytidylyltransferase (2):
DCAR_015319 DCAR_019824

Lipid metabolism > glycerolipid biosynthesis > phosphatidylethanolamine > CDP-ethanolamine pathway > aminoalcohol phosphotransferase (2):
DCAR_023722, DCAR_026697

Identifier: 5.2.4.1
Parent bin: Lipid metabolism > glycerolipid biosynthesis > phosphatidylethanolamine
Child terms with annotated genes: Lipid metabolism > glycerolipid biosynthesis > phosphatidylethanolamine > CDP-ethanolamine pathway > serine decarboxylase (3); Lipid metabolism > glycerolipid biosynthesis > phosphatidylethanolamine > CDP-ethanolamine pathway > ethanolamine kinase (1); Lipid metabolism > glycerolipid biosynthesis > phosphatidylethanolamine > CDP-ethanolamine pathway > CTP:phosphorylethanolamine cytidylyltransferase (2); Lipid metabolism > glycerolipid biosynthesis > phosphatidylethanolamine > CDP-ethanolamine pathway > aminoalcohol phosphotransferase (2)
